Predicted complex CASTOR1-ZC2HC1A
Organism: Homo sapiens
Complex Portal accession: CPX-15639

Components:
1. CASTOR1 (Cytosolic arginine sensor for mTORC1 subunit 1, UniProt Q8WTX7)
2. ZC2HC1A (Zinc finger C2HC domain-containing protein 1A, UniProt Q96GY0)

hu.MAP: huMAP3_12234.1
Evidence: machine learning method evidence used in automatic assertion (ECO:0008004)